Pyridoxal phosphate biosynthesis in Simonsiella muelleri ATCC 29453

Genome GCF_002951835.1 (Betaproteobacteria); 4 of 8 orthologous groups present.

- dxs, Deoxyxylulose-5-phosphate synthase (COG1154; EC 2.2.1.7): BWP33_RS02495 (WP_104930287.1, 631 aa)
  D-glyceraldehyde 3-phosphate + pyruvate + H(+) = 1-deoxy-D-xylulose 5-phosphate + CO2
- pdxA, 4-hydroxy-L-threonine phosphate dehydrogenase PdxA (COG1995; EC 1.1.1.262): BWP33_RS00015 (WP_002642730.1, 328 aa)
  4-(phosphooxy)-L-threonine + NAD(+) = 3-amino-2-oxopropyl phosphate + CO2 + NADH
- pdxJ, Pyridoxine 5'-phosphate synthase PdxJ (COG0854; EC 2.6.99.2): BWP33_RS08630 (WP_002642239.1, 242 aa)
  3-amino-2-oxopropyl phosphate + 1-deoxy-D-xylulose 5-phosphate = pyridoxine 5'-phosphate + phosphate + 2 H2O + H(+)
- pdxH, Pyridoxine/pyridoxamine 5'-phosphate oxidase (COG0259; EC 1.4.3.5): BWP33_RS04125 (WP_002641822.1, 210 aa)
  (1) pyridoxamine 5'-phosphate + O2 + H2O = pyridoxal 5'-phosphate + H2O2 + NH4(+). (2) pyridoxine 5'-phosphate + O2 = pyridoxal 5'-phosphate + H2O2
Not found in this genome: PdxB (COG1052), pdxK (COG2240), SNZ1 (COG0214), SNZ2 (COG0311)
